Pathway: Thiamine metabolism - Streptomyces kanamyceticus
KEGG pathway ska00730
Organism: Streptomyces kanamyceticus (Prokaryotes > Bacteria > Actinomycetota > Streptomyces)
The steps and any description are KEGG's general ones. This genome's genes are matched to them by orthology.
Class: Metabolism > Metabolism of cofactors and vitamins

## Thiamine biosynthesis, prokaryotes, AIR (+ DXP/glycine) => TMP/TPP (module M00895, partly present)
1) Sulfur-carrier protein => Adenylyl-[sulfur-carrier protein]. Reaction R07459. No gene is listed for this step.
2) Adenylyl-[sulfur-carrier protein] => Thiocarboxy-[sulfur-carrier protein]. Reaction R07461. No gene is listed for this step.
3) New starting compound: Glycine => Iminoglycine. Glycine + Oxygen <=> Iminoglycine + Hydrogen peroxide (R07463, EC 1.4.3.19). Catalysed by glycine oxidase: thiO (CP970_32130).
4) 1-Deoxy-D-xylulose 5-phosphate + Iminoglycine + Thiocarboxy-[sulfur-carrier protein] => 2-[(2R,5Z)-2-Carboxy-4-methylthiazol-5(2H)-ylidene]ethyl phosphate. 1-Deoxy-D-xylulose 5-phosphate + Iminoglycine + Thiocarboxy-[sulfur-carrier protein] <=> 2-[(2R,5Z)-2-Carboxy-4-methylthiazol-5(2H)-ylidene]ethyl phosphate + Sulfur-carrier protein + 2 H2O (R10247, EC 2.8.1.10). Catalysed by thiazole synthase: CP970_32120.
5) 2-[(2R,5Z)-2-Carboxy-4-methylthiazol-5(2H)-ylidene]ethyl phosphate => 2-(2-Carboxy-4-methylthiazol-5-yl)ethyl phosphate. Reaction R09977. No gene is listed for this step.
6) New starting compound: Aminoimidazole ribotide => 4-Amino-2-methyl-5-(phosphooxymethyl)pyrimidine. Aminoimidazole ribotide + S-Adenosyl-L-methionine <=> 4-Amino-2-methyl-5-(phosphooxymethyl)pyrimidine + 5'-Deoxyadenosine + L-Methionine + Formate + CO (R03472, EC 4.1.99.17). Catalysed by phosphomethylpyrimidine synthase: thiC (CP970_21700).
7) 4-Amino-2-methyl-5-(phosphooxymethyl)pyrimidine => 4-Amino-5-hydroxymethyl-2-methylpyrimidine diphosphate. ATP + 4-Amino-2-methyl-5-(phosphooxymethyl)pyrimidine <=> ADP + 4-Amino-5-hydroxymethyl-2-methylpyrimidine diphosphate (R04509, EC 2.7.4.7). Catalysed by hydroxymethylpyrimidine/phosphomethylpyrimidine kinase: thiD (CP970_12350).
8) 4-Amino-5-hydroxymethyl-2-methylpyrimidine diphosphate + 2-(2-Carboxy-4-methylthiazol-5-yl)ethyl phosphate => Thiamin monophosphate. 4-Amino-5-hydroxymethyl-2-methylpyrimidine diphosphate + 2-(2-Carboxy-4-methylthiazol-5-yl)ethyl phosphate <=> Thiamin monophosphate + Diphosphate + CO2 (R10712, EC 2.5.1.3). Catalysed by thiamine-phosphate pyrophosphorylase: CP970_32145.
9) Thiamin monophosphate => Thiamin diphosphate. ATP + Thiamin monophosphate <=> ADP + Thiamin diphosphate (R00617, EC 2.7.4.16). Catalysed by thiamine-monophosphate kinase: CP970_12355.

## Thiamine salvage pathway, HMP/HET => TMP (module M00899, partly present)
1) 5-(2-Hydroxyethyl)-4-methylthiazole => 4-Methyl-5-(2-phosphooxyethyl)thiazole. Reaction R04448. No gene is listed for this step.
2) New starting compound: 4-Amino-5-hydroxymethyl-2-methylpyrimidine => 4-Amino-2-methyl-5-(phosphooxymethyl)pyrimidine. ATP + 4-Amino-5-hydroxymethyl-2-methylpyrimidine <=> ADP + 4-Amino-2-methyl-5-(phosphooxymethyl)pyrimidine (R03471, EC 2.7.1.49). Catalysed by hydroxymethylpyrimidine/phosphomethylpyrimidine kinase: thiD.
3) 4-Amino-2-methyl-5-(phosphooxymethyl)pyrimidine => 4-Amino-5-hydroxymethyl-2-methylpyrimidine diphosphate. Reaction R04509 (thiD), as in step 7 of module M00895.
4) 4-Amino-5-hydroxymethyl-2-methylpyrimidine diphosphate + 4-Methyl-5-(2-phosphooxyethyl)thiazole => Thiamin monophosphate. 4-Amino-5-hydroxymethyl-2-methylpyrimidine diphosphate + 4-Methyl-5-(2-phosphooxyethyl)thiazole <=> Diphosphate + Thiamin monophosphate (R03223, EC 2.5.1.3). Catalysed by thiamine-phosphate pyrophosphorylase: CP970_32145.

## Further reactions
  Thiamin monophosphate => Thiamine. Thiamin monophosphate + H2O <=> Thiamine + Orthophosphate (R02135, EC 3.1.3.100). Catalysed by ribosome biogenesis GTPase / thiamine phosphate phosphatase: rsgA (CP970_06715), rsgA (CP970_09130), rsgA (CP970_14475).
  Thiamin diphosphate => Thiamin monophosphate. Thiamin diphosphate + H2O <=> Thiamin monophosphate + Orthophosphate (R00615, EC 3.6.1.-). Catalysed by ribosome biogenesis GTPase / thiamine phosphate phosphatase: rsgA.
  Thiamin diphosphate => Thiamin triphosphate. Thiamin diphosphate + ADP <=> Thiamin triphosphate + AMP (R11319, EC 2.7.4.3). Catalysed by adenylate kinase: CP970_17250.
  D-Glyceraldehyde 3-phosphate + Pyruvate => 1-Deoxy-D-xylulose 5-phosphate. Pyruvate + D-Glyceraldehyde 3-phosphate <=> 1-Deoxy-D-xylulose 5-phosphate + CO2 (R05636, EC 2.2.1.7). Catalysed by 1-deoxy-D-xylulose-5-phosphate synthase: dxs (CP970_04365), dxs (CP970_10075).
  [Enzyme]-cysteine + L-Cysteine => [Enzyme]-S-sulfanylcysteine. [Enzyme]-cysteine + L-Cysteine <=> [Enzyme]-S-sulfanylcysteine + L-Alanine (R07460, EC 2.8.1.7). Catalysed by cysteine desulfurase: CP970_12890, CP970_31870.
